Organism: Hyphomonas adhaerens MHS-3. Proteins placed by automatic annotation (unreviewed entries).

Sub-pathway: 2-hydroxy-3-oxobutyl phosphate from D-ribulose 5-phosphate
Step 1 of 1: 3,4-dihydroxy-2-butanone-4-phosphate synthase (EC 4.1.99.12). Genes: ribB (HAD_12524, A0A069E739)
  D-ribulose 5-phosphate = (2S)-2-hydroxy-3-oxobutyl phosphate + formate + H(+) [RHEA:18457]

Sub-pathway: riboflavin from 2-hydroxy-3-oxobutyl phosphate and 5-amino-6-(D-ribitylamino)uracil
Step 1 of 2: 6,7-dimethyl-8-ribityllumazine synthase (EC 2.5.1.78). Genes: ribH (HAD_12529, A0A069E1P4)
  (2S)-2-hydroxy-3-oxobutyl phosphate + 5-amino-6-(D-ribitylamino)uracil = 6,7-dimethyl-8-(1-D-ribityl)lumazine + phosphate + 2 H2O + H(+) [RHEA:26152]

Not placed at a step:
Other members. Genes: HAD_12514 (A0A069E1Y1)

Pathway: riboflavin biosynthesis (cofactor biosynthesis) in Hyphomonas adhaerens MHS-3.
